One subsystem of EMBL GEMs Paraburkholderia sprentiae WSM5005, a genome-scale metabolic model of Paraburkholderia sprentiae WSM5005: 5 reactions and 2 genes.
The model file names no subsystems; reactions are grouped by the subsystem or pathway that their identifiers have in BiGG, VMH, KEGG or MetaCyc, so a group may be only a fragment of its pathway.

reaction | equation | compartment | EC | gene rule | PMID
Cyanate transport via proton symport | Cyanate [extracellular space] + H+ [extracellular space] → Cyanate [cytosol] + H+ [cytosol] | several | - | - | -
D-galactarte transport via proton symport, reversible | D-Galactarate [extracellular space] + H+ [extracellular space] ⇌ D-Galactarate [cytosol] + H+ [cytosol] | several | - | WP_027193881.1 | -
D-glucarate transport via proton symport, reversible | D-Glucarate [extracellular space] + H+ [extracellular space] ⇌ D-Glucarate [cytosol] + H+ [cytosol] | several | - | WP_027193881.1 | -
3-hydroxycinnamic acid transport via proton symport, reversible | 3-hydroxycinnamic acid [extracellular space] + H+ [extracellular space] ⇌ 3-hydroxycinnamic acid [cytosol] + H+ [cytosol] | several | - | WP_034477974.1 | -
3-(3-hydroxyphenyl)propionate transport via proton symport, reversible | 3-(3-hydroxy-phenyl)propionate [extracellular space] + H+ [extracellular space] ⇌ 3-(3-hydroxy-phenyl)propionate [cytosol] + H+ [cytosol] | several | - | WP_034477974.1 | -

Subsystem: Putative Transporters